EMBL GEMs Planktothrix serta PCC 8927: Amino Acid Metabolism
Organism: Planktothrix serta PCC 8927
5 reactions and 5 genes.
The model file names no subsystems; reactions are grouped by the subsystem or pathway that their identifiers have in BiGG, VMH, KEGG or MetaCyc, so a group may be only a fragment of its pathway.

reaction | equation | compartment | EC | gene rule | PMID
Phenylacetate-CoA ligase (indoleacetate) | ATP + CoA + Indole 3 acetate → AMP + Diphosphate + S-2-(indol-3-yl)acetyl-CoA | cytosol | - | WP_083622077.1 or WP_083626882.1 | -
Pyridoxal-5-phosphate synthase | Glyceraldehyde 3-phosphate + L-Glutamine + Alpha-D-Ribose 5-phosphate → L-Glutamate + H+ + 3 H2O + Phosphate + Pyridoxal 5'-phosphate | cytosol | - | - | -
Ornithine transacetylase | N2-Acetyl-L-ornithine + L-Glutamate ⇌ N-Acetyl-L-glutamate + Ornithine | cytosol | 2.3.1.35 | WP_083618651.1 or WP_083625581.1 | -
PUTA3 | L-Glutamate 5-semialdehyde + H2O + NAD+ → L-Glutamate + 2 H+ + NADH | cytosol | 1.2.1.88 | WP_083617202.1 | -
Phosphoserine:homoserine phosphotransferase | L-Homoserine + O-Phospho-L-serine → O-Phospho-L-homoserine + L-Serine | cytosol | - | - | -